DUMP biosynthesis in Klenkia soli

Class: Pyrimidine metabolism. Proteins placed by automatic annotation (unreviewed entries).

Sub-pathway: dUMP from dCTP (dUTP route)
Step 2 of 2: dUTP diphosphatase (EC 3.6.1.23). Genes: dut (SAMN05660199_04232, A0A1H0TPU1)
  dUTP + H2O = dUMP + diphosphate + H(+) [RHEA:10248]
